MapMan bin: Cellular respiration > oxidative phosphorylation > ATP synthase complex > assembly > chaperone (ATP10)
Species: Lotus japonicus
Database: MapMan bin assignment (PLAZA 5.0)
Identifier: 2.4.6.3.1
Parent bin: Cellular respiration > oxidative phosphorylation > ATP synthase complex > assembly

Genes assigned to this bin (1):
- Lj3g0014716
